Alanine and aspartate metabolism in Bifidobacterium longum ERR2230158
Subsystem of AGORA2 Bifidobacterium longum ERR2230158, a genome-scale metabolic model of Bifidobacterium longum ERR2230158, version 2.01. It holds 7 reactions and 9 genes.

- L-alanine <-> D-alanine in the cytosol. Alanine Racemase (EC 5.1.1.1), encoded by ERR2230158.contigs.RAST.CDS.628.
- 2 D-alanine + ATP -> ADP + D-Alanyl-D-alanine + H+ + phosphate in the cytosol. D-alanine--D-alanine ligase (EC 6.3.2.4), no gene assigned.
- L-aspartate + ATP + L-citrulline -> AMP + N(omega)-(L-Arginino)succinate + H+ + Diphosphate in the cytosol. Argininosuccinate Synthase (EC 6.3.4.5), encoded by ERR2230158.contigs.RAST.CDS.1835.
- N(omega)-(L-Arginino)succinate <-> L-arginine + Fumarate in the cytosol. Argininosuccinate Lyase (EC 4.3.2.1), encoded by ERR2230158.contigs.RAST.CDS.1834.
- L-aspartate + ATP + L-glutamine + H2O -> AMP + L-asparagine + L-glutamate + H+ + Diphosphate in the cytosol. Asparagine Synthase (Glutamine-Hydrolysing) (EC 6.3.5.4), no gene assigned.
- 2-Oxoglutarate + L-aspartate <-> L-glutamate + Oxaloacetate in the cytosol. Aspartate Transaminase (EC 2.6.1.1), encoded by ERR2230158.contigs.RAST.CDS.275 or ERR2230158.contigs.RAST.CDS.977 or ERR2230158.contigs.RAST.CDS.340 or ERR2230158.contigs.RAST.CDS.432 or ERR2230158.contigs.RAST.CDS.621.
- L-aspartate -> Fumarate + Ammonium in the cytosol. L-aspartase (EC 4.3.1.1), encoded by ERR2230158.contigs.RAST.CDS.1265.